5-phospho-alpha-D-ribose 1-diphosphate biosynthesis in Mizuhopecten yessoensis

Class: Metabolic intermediate biosynthesis. Proteins placed by automatic annotation (unreviewed entries).

Other members. Genes: KP79_PYT12294 (A0A210R0C1)
